A KEGG organism pathway
Organism: Microbacterium wangruii (Prokaryotes > Bacteria > Actinomycetota > Microbacterium)
Derived from the reference map by orthology, which does not show that the pathway is active here.
Only part of this genome's gene assignments is listed here.

Reaction sequence 1 (genes listed for only part of it):
Step 1: D-Fructose 6-phosphate => D-Glucosamine 6-phosphate. L-Glutamine + D-Fructose 6-phosphate <=> L-Glutamate + D-Glucosamine 6-phosphate (R00768, EC 2.6.1.16). Catalysed by glutamine---fructose-6-phosphate transaminase (isomerizing): glmS (QNO26_12425).
Step 2: D-Glucosamine 6-phosphate <=> alpha-D-Glucosamine 1-phosphate. Reaction R02060.
Step 3: alpha-D-Glucosamine 1-phosphate => N-Acetyl-alpha-D-glucosamine 1-phosphate. Acetyl-CoA + alpha-D-Glucosamine 1-phosphate <=> CoA + N-Acetyl-alpha-D-glucosamine 1-phosphate (R05332, EC 2.3.1.157). Catalysed by bifunctional UDP-N-acetylglucosamine pyrophosphorylase / glucosamine-1-phosphate N-acetyltransferase: glmU (QNO26_05620).
Step 4: N-Acetyl-alpha-D-glucosamine 1-phosphate => UDP-N-acetyl-alpha-D-glucosamine. UTP + N-Acetyl-alpha-D-glucosamine 1-phosphate <=> Diphosphate + UDP-N-acetyl-alpha-D-glucosamine (R00416, EC 2.7.7.23). Catalysed by bifunctional UDP-N-acetylglucosamine pyrophosphorylase / glucosamine-1-phosphate N-acetyltransferase: glmU.
Step 5: UDP-N-acetyl-alpha-D-glucosamine => UDP-N-acetyl-3-(1-carboxyvinyl)-D-glucosamine. Phosphoenolpyruvate + UDP-N-acetyl-alpha-D-glucosamine <=> UDP-N-acetyl-3-(1-carboxyvinyl)-D-glucosamine + Orthophosphate (R00660, EC 2.5.1.7). Catalysed by UDP-N-acetylglucosamine 1-carboxyvinyltransferase: murA (QNO26_08830).
Step 6: UDP-N-acetyl-3-(1-carboxyvinyl)-D-glucosamine => UDP-N-acetylmuramate. Reaction R03191 or R03192.

Reaction sequence 2:
Step 1: alpha-D-Glucose => alpha-D-Glucose 6-phosphate. ATP + alpha-D-Glucose <=> ADP + alpha-D-Glucose 6-phosphate (R01786, EC 2.7.1.2). Catalysed by glucokinase: QNO26_02040.
Step 2: alpha-D-Glucose 6-phosphate <=> D-Glucose 1-phosphate. D-Glucose 1-phosphate <=> alpha-D-Glucose 6-phosphate (R00959, EC 5.4.2.2). Catalysed by phosphoglucomutase: pgm (QNO26_01865).
Step 3: D-Glucose 1-phosphate <=> UDP-glucose. UTP + D-Glucose 1-phosphate <=> Diphosphate + UDP-glucose (R00289, EC 2.7.7.9). Catalysed by UTP--glucose-1-phosphate uridylyltransferase: galU (QNO26_05105).

Further reactions:
D-Fructose 6-phosphate <=> D-Mannose 6-phosphate. D-Mannose 6-phosphate <=> D-Fructose 6-phosphate (R00772, EC 5.3.1.8). Catalysed by mannose-6-phosphate isomerase: manA (QNO26_11455).
alpha-D-Galactose => alpha-D-Galactose 1-phosphate. ATP + alpha-D-Galactose <=> ADP + alpha-D-Galactose 1-phosphate (R01092, EC 2.7.1.6). Catalysed by galactokinase: galK (QNO26_01795).
N-Acetyl-D-glucosamine 6-phosphate => D-Glucosamine 6-phosphate. N-Acetyl-D-glucosamine 6-phosphate + H2O <=> D-Glucosamine 6-phosphate + Acetate (R02059, EC 3.5.1.25). Catalysed by N-acetylglucosamine-6-phosphate deacetylase: nagA (QNO26_12045).
N-Acetyl-D-glucosamine => N-Acetyl-D-glucosamine 6-phosphate. Protein N(pi)-phospho-L-histidine + N-Acetyl-D-glucosamine <=> Protein histidine + N-Acetyl-D-glucosamine 6-phosphate (R05199, EC 2.7.1.193). Catalysed by N-acetylglucosamine PTS system EIICBA or EIICB component: nagE (QNO26_13390).
Chitobiose => N-Acetyl-D-glucosamine. Chitobiose + H2O <=> 2 N-Acetyl-D-glucosamine (R00022, EC 3.2.1.52). Catalysed by beta-N-acetylhexosaminidase: QNO26_08015.
alpha-D-Glucose 6-phosphate <=> beta-D-Fructose 6-phosphate (R02740, EC 5.3.1.9). Catalysed by glucose-6-phosphate isomerase: pgi (QNO26_02575).
alpha-D-Glucose 6-phosphate <=> D-Fructose 6-phosphate (R13199, EC 5.3.1.9). Catalysed by glucose-6-phosphate isomerase: pgi.
D-Glucose 1-phosphate <=> ADP-glucose. ATP + D-Glucose 1-phosphate <=> Diphosphate + ADP-glucose (R00948, EC 2.7.7.27). Catalysed by glucose-1-phosphate adenylyltransferase: glgC (QNO26_06720).

Name of this pathway: Amino sugar and nucleotide sugar metabolism - Microbacterium wangruii
KEGG pathway mwn00520
Class: Metabolism > Glycan biosynthesis and metabolism

Modules complete in this genome:
UDP-Glc biosynthesis, Glc => UDP-Glc (M00549)
UDP-Gal biosynthesis, Gal => UDP-Gal (M00554)
UDP-GlcNAc biosynthesis, prokaryotes, Fru-6P => UDP-GlcNAc (M00909)
UDP-MurNAc biosynthesis, Fru-6P => UDP-MurNAc (M00995)
GDP-Man biosynthesis, Fru-6P => GDP-Man (M01000)
